Teichoic acid biosynthesis - Cycloclasticus zancles
KEGG pathway cza00552
Organism: Cycloclasticus zancles (Prokaryotes > Bacteria > other Gammaproteobacteria > Cycloclasticus)
Derived from the reference map by orthology, which does not show that the pathway is active here.
Class: Metabolism > Glycan biosynthesis and metabolism

Reactions
- di-trans,poly-cis-Undecaprenyl diphosphate => di-trans,poly-cis-Undecaprenyl phosphate. di-trans,poly-cis-Undecaprenyl diphosphate + H2O <=> di-trans,poly-cis-Undecaprenyl phosphate + Orthophosphate (R05627, EC 3.6.1.27). Catalysed by undecaprenyl-diphosphatase: CYCME_1563.
- N-Acetyl-alpha-D-glucosaminyl-diphospho-ditrans,octacis-undecaprenol + UDP-N-acetyl-D-mannosamine => N-Acetyl-beta-D-mannosaminyl-(1->4)-N-acetyl-alpha-D-glucosaminyl-diphospho-ditrans,octacis-undecaprenol. UDP-N-acetyl-D-mannosamine + N-Acetyl-alpha-D-glucosaminyl-diphospho-ditrans,octacis-undecaprenol <=> N-Acetyl-beta-D-mannosaminyl-(1->4)-N-acetyl-alpha-D-glucosaminyl-diphospho-ditrans,octacis-undecaprenol + UDP (R06129, EC 2.4.1.187). Catalysed by N-acetylglucosaminyldiphosphoundecaprenol N-acetyl-beta-D-mannosaminyltransferase: CYCME_1409.
- UDP-N-acetyl-alpha-D-glucosamine => UDP-2-acetamido-4-dehydro-2,6-dideoxyglucose. UDP-N-acetyl-alpha-D-glucosamine <=> UDP-2-acetamido-4-dehydro-2,6-dideoxyglucose + H2O (R10266, EC 4.2.1.135). Catalysed by UDP-N-acetylglucosamine 4,6-dehydratase: CYCME_0466.
